Regulon: GSVIVG01036071001 targets
Species: Vitis vinifera
Database: PlantRegMap
Method: promoter scan with the factor's binding motif, no further support

Genes with the motif in their promoter (617):
GSVIVG01000005001, GSVIVG01000020001, GSVIVG01000043001, GSVIVG01000075001, GSVIVG01000343001, GSVIVG01000354001, GSVIVG01000361001, GSVIVG01000412001, GSVIVG01000538001, GSVIVG01000548001, GSVIVG01000816001, GSVIVG01000831001, GSVIVG01000846001, GSVIVG01000849001, GSVIVG01000866001, GSVIVG01000943001, GSVIVG01000954001, GSVIVG01001114001, GSVIVG01001164001, GSVIVG01001214001, GSVIVG01001268001, GSVIVG01001284001, GSVIVG01001382001, GSVIVG01001389001, GSVIVG01001431001,
GSVIVG01001450001, GSVIVG01001489001, GSVIVG01001492001, GSVIVG01001694001, GSVIVG01001822001, GSVIVG01001910001, GSVIVG01002194001, GSVIVG01002482001, GSVIVG01002646001, GSVIVG01002709001, GSVIVG01003118001, GSVIVG01003127001, GSVIVG01003502001, GSVIVG01003538001, GSVIVG01003559001, GSVIVG01003571001, GSVIVG01003622001, GSVIVG01003631001, GSVIVG01003635001, GSVIVG01003914001, GSVIVG01003948001, GSVIVG01004097001, GSVIVG01004124001, GSVIVG01004255001, GSVIVG01004256001,
GSVIVG01004268001, GSVIVG01004279001, GSVIVG01004458001, GSVIVG01004468001, GSVIVG01004473001, GSVIVG01004512001, GSVIVG01004788001, GSVIVG01004809001, GSVIVG01004840001, GSVIVG01004842001, GSVIVG01004852001, GSVIVG01004876001, GSVIVG01004884001, GSVIVG01004910001, GSVIVG01004943001, GSVIVG01004944001, GSVIVG01005044001, GSVIVG01005048001, GSVIVG01005067001, GSVIVG01005068001, GSVIVG01005128001, GSVIVG01005169001, GSVIVG01005813001, GSVIVG01005820001, GSVIVG01005827001,
GSVIVG01005874001, GSVIVG01005877001, GSVIVG01005902001, GSVIVG01005967001, GSVIVG01005975001, GSVIVG01006004001, GSVIVG01006086001, GSVIVG01006384001, GSVIVG01006399001, GSVIVG01006453001, GSVIVG01006472001, GSVIVG01006476001, GSVIVG01006616001, GSVIVG01006642001, GSVIVG01006770001, GSVIVG01007063001, GSVIVG01007346001, GSVIVG01007375001, GSVIVG01007430001, GSVIVG01007450001, GSVIVG01007522001, GSVIVG01007538001, GSVIVG01007646001, GSVIVG01007647001, GSVIVG01007649001,
GSVIVG01007721001, GSVIVG01007767001, GSVIVG01007966001, GSVIVG01008011001, GSVIVG01008031001, GSVIVG01008238001, GSVIVG01008294001, GSVIVG01008298001, GSVIVG01008309001, GSVIVG01008316001, GSVIVG01008318001, GSVIVG01008346001, GSVIVG01008489001, GSVIVG01008515001, GSVIVG01008529001, GSVIVG01008603001, GSVIVG01008605001, GSVIVG01008612001, GSVIVG01008647001, GSVIVG01008673001, GSVIVG01008696001, GSVIVG01008761001, GSVIVG01008774001, GSVIVG01008804001, GSVIVG01008805001,
GSVIVG01008836001, GSVIVG01008860001, GSVIVG01008970001, GSVIVG01009202001, GSVIVG01009283001, GSVIVG01009360001, GSVIVG01009382001, GSVIVG01009515001, GSVIVG01009548001, GSVIVG01009553001, GSVIVG01009583001, GSVIVG01009602001, GSVIVG01009655001, GSVIVG01009680001, GSVIVG01009733001, GSVIVG01009737001, GSVIVG01009802001, GSVIVG01009976001, GSVIVG01009981001, GSVIVG01010034001, GSVIVG01010039001, GSVIVG01010058001, GSVIVG01010106001, GSVIVG01010198001, GSVIVG01010305001,
GSVIVG01010390001, GSVIVG01010473001, GSVIVG01010513001, GSVIVG01010524001, GSVIVG01010530001, GSVIVG01010605001, GSVIVG01010686001, GSVIVG01010710001, GSVIVG01010782001, GSVIVG01010809001, GSVIVG01010935001, GSVIVG01011085001, GSVIVG01011109001, GSVIVG01011136001, GSVIVG01011152001, GSVIVG01011283001, GSVIVG01011321001, GSVIVG01011339001, GSVIVG01011464001, GSVIVG01011519001, GSVIVG01011581001, GSVIVG01011586001, GSVIVG01011678001, GSVIVG01011777001, GSVIVG01011820001,
GSVIVG01011871001, GSVIVG01011940001, GSVIVG01011978001, GSVIVG01011998001, GSVIVG01012026001, GSVIVG01012057001, GSVIVG01012066001, GSVIVG01012124001, GSVIVG01012190001, GSVIVG01012242001, GSVIVG01012248001, GSVIVG01012398001, GSVIVG01012613001, GSVIVG01012838001, GSVIVG01012887001, GSVIVG01012947001, GSVIVG01013003001, GSVIVG01013084001, GSVIVG01013085001, GSVIVG01013321001, GSVIVG01013345001, GSVIVG01013392001, GSVIVG01013422001, GSVIVG01013443001, GSVIVG01013456001,
GSVIVG01013486001, GSVIVG01013732001, GSVIVG01013750001, GSVIVG01013755001, GSVIVG01013757001, GSVIVG01013758001, GSVIVG01013877001, GSVIVG01013879001, GSVIVG01013936001, GSVIVG01014054001, GSVIVG01014070001, GSVIVG01014097001, GSVIVG01014139001, GSVIVG01014140001, GSVIVG01014162001, GSVIVG01014203001, GSVIVG01014208001, GSVIVG01014236001, GSVIVG01014251001, GSVIVG01014351001, GSVIVG01014382001, GSVIVG01014475001, GSVIVG01014652001, GSVIVG01014721001, GSVIVG01014727001,
GSVIVG01014730001, GSVIVG01014769001, GSVIVG01014770001, GSVIVG01014773001, GSVIVG01014821001, GSVIVG01014941001, GSVIVG01014969001, GSVIVG01015028001, GSVIVG01015063001, GSVIVG01015129001, GSVIVG01015145001, GSVIVG01015183001, GSVIVG01015242001, GSVIVG01015254001, GSVIVG01015324001, GSVIVG01015452001, GSVIVG01015541001, GSVIVG01015579001, GSVIVG01015641001, GSVIVG01015767001, GSVIVG01015808001, GSVIVG01016019001, GSVIVG01016048001, GSVIVG01016176001, GSVIVG01016187001,
GSVIVG01016242001, GSVIVG01016258001, GSVIVG01016370001, GSVIVG01016482001, GSVIVG01016525001, GSVIVG01016606001, GSVIVG01016608001, GSVIVG01016609001, GSVIVG01016662001, GSVIVG01016674001, GSVIVG01016727001, GSVIVG01016862001, GSVIVG01016876001, GSVIVG01017057001, GSVIVG01017153001, GSVIVG01017343001, GSVIVG01017496001, GSVIVG01017559001, GSVIVG01017582001, GSVIVG01017593001, GSVIVG01017718001, GSVIVG01017751001, GSVIVG01017870001, GSVIVG01017986001, GSVIVG01018047001,
GSVIVG01018049001, GSVIVG01018268001, GSVIVG01018283001, GSVIVG01018304001, GSVIVG01018347001, GSVIVG01018361001, GSVIVG01018477001, GSVIVG01018620001, GSVIVG01018763001, GSVIVG01018889001, GSVIVG01018979001, GSVIVG01019033001, GSVIVG01019052001, GSVIVG01019154001, GSVIVG01019165001, GSVIVG01019173001, GSVIVG01019328001, GSVIVG01019464001, GSVIVG01019594001, GSVIVG01019649001, GSVIVG01019803001, GSVIVG01020052001, GSVIVG01020097001, GSVIVG01020114001, GSVIVG01020182001,
GSVIVG01020596001, GSVIVG01020603001, GSVIVG01020634001, GSVIVG01020685001, GSVIVG01020752001, GSVIVG01020822001, GSVIVG01020857001, GSVIVG01020976001, GSVIVG01020981001, GSVIVG01021011001, GSVIVG01021050001, GSVIVG01021277001, GSVIVG01021313001, GSVIVG01021333001, GSVIVG01021349001, GSVIVG01021352001, GSVIVG01021386001, GSVIVG01021391001, GSVIVG01021457001, GSVIVG01021464001, GSVIVG01021499001, GSVIVG01021538001, GSVIVG01021854001, GSVIVG01021906001, GSVIVG01021916001,
GSVIVG01021935001, GSVIVG01021958001, GSVIVG01021974001, GSVIVG01022024001, GSVIVG01022026001, GSVIVG01022031001, GSVIVG01022057001, GSVIVG01022060001, GSVIVG01022149001, GSVIVG01022182001, GSVIVG01022185001, GSVIVG01022187001, GSVIVG01022265001, GSVIVG01022321001, GSVIVG01022325001, GSVIVG01022329001, GSVIVG01022355001, GSVIVG01022474001, GSVIVG01022536001, GSVIVG01022582001, GSVIVG01022645001, GSVIVG01022752001, GSVIVG01022758001, GSVIVG01022764001, GSVIVG01022775001,
GSVIVG01022823001, GSVIVG01022869001, GSVIVG01022884001, GSVIVG01022935001, GSVIVG01022936001, GSVIVG01023028001, GSVIVG01023221001, GSVIVG01023235001, GSVIVG01023279001, GSVIVG01023346001, GSVIVG01023404001, GSVIVG01023429001, GSVIVG01023631001, GSVIVG01023686001, GSVIVG01023690001, GSVIVG01023736001, GSVIVG01023841001, GSVIVG01023846001, GSVIVG01023847001, GSVIVG01023856001, GSVIVG01023877001, GSVIVG01023885001, GSVIVG01023906001, GSVIVG01023922001, GSVIVG01023997001,
GSVIVG01024091001, GSVIVG01024108001, GSVIVG01024203001, GSVIVG01024231001, GSVIVG01024265001, GSVIVG01024276001, GSVIVG01024278001, GSVIVG01024476001, GSVIVG01024560001, GSVIVG01024648001, GSVIVG01024687001, GSVIVG01024730001, GSVIVG01024732001, GSVIVG01024768001, GSVIVG01024777001, GSVIVG01024953001, GSVIVG01025052001, GSVIVG01025135001, GSVIVG01025137001, GSVIVG01025177001, GSVIVG01025269001, GSVIVG01025594001, GSVIVG01025621001, GSVIVG01025640001, GSVIVG01025764001,
GSVIVG01025769001, GSVIVG01025771001, GSVIVG01025782001, GSVIVG01025798001, GSVIVG01025801001, GSVIVG01025805001, GSVIVG01025839001, GSVIVG01025921001, GSVIVG01025927001, GSVIVG01026055001, GSVIVG01026162001, GSVIVG01026180001, GSVIVG01026191001, GSVIVG01026279001, GSVIVG01026408001, GSVIVG01026475001, GSVIVG01026527001, GSVIVG01026561001, GSVIVG01026582001, GSVIVG01026635001, GSVIVG01026731001, GSVIVG01026746001, GSVIVG01026787001, GSVIVG01026868001, GSVIVG01026906001,
GSVIVG01026934001, GSVIVG01026936001, GSVIVG01026958001, GSVIVG01026990001, GSVIVG01027083001, GSVIVG01027140001, GSVIVG01027187001, GSVIVG01027195001, GSVIVG01027206001, GSVIVG01027221001, GSVIVG01027266001, GSVIVG01027420001, GSVIVG01027470001, GSVIVG01027473001, GSVIVG01027610001, GSVIVG01027613001, GSVIVG01027642001, GSVIVG01027798001, GSVIVG01027952001, GSVIVG01028029001, GSVIVG01028030001, GSVIVG01028085001, GSVIVG01028189001, GSVIVG01028221001, GSVIVG01028227001,
GSVIVG01028271001, GSVIVG01028288001, GSVIVG01028315001, GSVIVG01028359001, GSVIVG01028388001, GSVIVG01028464001, GSVIVG01028485001, GSVIVG01028797001, GSVIVG01028825001, GSVIVG01028866001, GSVIVG01028950001, GSVIVG01028983001, GSVIVG01028988001, GSVIVG01029152001, GSVIVG01029156001, GSVIVG01029273001, GSVIVG01029408001, GSVIVG01029424001, GSVIVG01029436001, GSVIVG01029512001, GSVIVG01029544001, GSVIVG01029552001, GSVIVG01029639001, GSVIVG01029861001, GSVIVG01030001001,
GSVIVG01030095001, GSVIVG01030140001, GSVIVG01030211001, GSVIVG01030377001, GSVIVG01030459001, GSVIVG01030479001, GSVIVG01030494001, GSVIVG01030600001, GSVIVG01030840001, GSVIVG01030940001, GSVIVG01031005001, GSVIVG01031038001, GSVIVG01031143001, GSVIVG01031153001, GSVIVG01031234001, GSVIVG01031305001, GSVIVG01031306001, GSVIVG01031317001, GSVIVG01031327001, GSVIVG01031358001, GSVIVG01031567001, GSVIVG01031600001, GSVIVG01031639001, GSVIVG01031663001, GSVIVG01031668001,
GSVIVG01031689001, GSVIVG01031698001, GSVIVG01031717001, GSVIVG01031748001, GSVIVG01031830001, GSVIVG01031882001, GSVIVG01031966001, GSVIVG01031969001, GSVIVG01031992001, GSVIVG01032004001, GSVIVG01032066001, GSVIVG01032217001, GSVIVG01032233001, GSVIVG01032449001, GSVIVG01032450001, GSVIVG01032458001, GSVIVG01032502001, GSVIVG01032539001, GSVIVG01032556001, GSVIVG01032579001, GSVIVG01032588001, GSVIVG01032661001, GSVIVG01032665001, GSVIVG01032699001, GSVIVG01032706001,
GSVIVG01032746001, GSVIVG01032988001, GSVIVG01032997001, GSVIVG01033129001, GSVIVG01033142001, GSVIVG01033148001, GSVIVG01033160001, GSVIVG01033236001, GSVIVG01033277001, GSVIVG01033384001, GSVIVG01033418001, GSVIVG01033429001, GSVIVG01033580001, GSVIVG01033680001, GSVIVG01033693001, GSVIVG01033747001, GSVIVG01033781001, GSVIVG01033836001, GSVIVG01033912001, GSVIVG01033944001, GSVIVG01034026001, GSVIVG01034049001, GSVIVG01034164001, GSVIVG01034169001, GSVIVG01034194001,
GSVIVG01034352001, GSVIVG01034353001, GSVIVG01034370001, GSVIVG01034412001, GSVIVG01034512001, GSVIVG01034618001, GSVIVG01034638001, GSVIVG01034648001, GSVIVG01034794001, GSVIVG01034908001, GSVIVG01034944001, GSVIVG01034945001, GSVIVG01035267001, GSVIVG01035304001, GSVIVG01035422001, GSVIVG01035488001, GSVIVG01035519001, GSVIVG01035626001, GSVIVG01035678001, GSVIVG01035686001, GSVIVG01035787001, GSVIVG01035873001, GSVIVG01035904001, GSVIVG01036075001, GSVIVG01036105001,
GSVIVG01036288001, GSVIVG01036291001, GSVIVG01036346001, GSVIVG01036389001, GSVIVG01036401001, GSVIVG01036707001, GSVIVG01036797001, GSVIVG01036842001, GSVIVG01036947001, GSVIVG01037007001, GSVIVG01037070001, GSVIVG01037080001, GSVIVG01037102001, GSVIVG01037117001, GSVIVG01037118001, GSVIVG01037261001, GSVIVG01037272001, GSVIVG01037389001, GSVIVG01037547001, GSVIVG01037650001, GSVIVG01037720001, GSVIVG01037728001, GSVIVG01037749001, GSVIVG01037881001, GSVIVG01037905001,
GSVIVG01038111001, GSVIVG01038126001, GSVIVG01038175001, GSVIVG01038230001, GSVIVG01038237001, GSVIVG01038238001, GSVIVG01038259001, GSVIVG01038278001, GSVIVG01038328001, GSVIVG01038384001, GSVIVG01038478001, GSVIVG01038498001, GSVIVG01038511001, GSVIVG01038610001, GSVIVG01038628001, GSVIVG01038635001, GSVIVG01038666001
